D-Amino acid metabolism - Paenibacillus dendritiformis
KEGG pathway pdy00470
Organism: Paenibacillus dendritiformis (Prokaryotes > Bacteria > Bacilli > Paenibacillus)
Derived from the reference map by orthology, which does not show that the pathway is active here.
Only part of this genome's gene assignments is listed here.
Class: Metabolism > Metabolism of other amino acids

## Reactions
- L-Arginine <=> D-Arginine (R00567, EC 5.1.1.10). Catalysed by amino-acid racemase: QJQ58_07580.
- L-Alanine <=> D-Alanine (R00401, EC 5.1.1.1). Catalysed by alanine racemase: vanT (QJQ58_09785), alr (QJQ58_27675).
- D-Alanine => D-Alanyl-D-alanine. ATP + 2 D-Alanine <=> ADP + Orthophosphate + D-Alanyl-D-alanine (R01150, EC 6.3.2.4). Catalysed by D-alanine-D-alanine ligase: QJQ58_18965, QJQ58_19710.
- L-Glutamine <=> D-Glutamine (R00579, EC 5.1.1.10). Catalysed by amino-acid racemase: QJQ58_07580.
- D-Glutamine => D-Glutamate. D-Glutamine + H2O <=> D-Glutamate + Ammonia (R01579, EC 3.5.1.2). Catalysed by glutaminase: glsA (QJQ58_10905); phosphoribosylformylglycinamidine synthase subunit PurQ / glutaminase: purQ (QJQ58_18465).
- D-Glutamate => UDP-N-acetylmuramoyl-L-alanyl-D-glutamate. ATP + UDP-N-acetylmuramoyl-L-alanine + D-Glutamate <=> ADP + Orthophosphate + UDP-N-acetylmuramoyl-L-alanyl-D-glutamate (R02783, EC 6.3.2.9). Catalysed by UDP-N-acetylmuramoylalanine--D-glutamate ligase: murD (QJQ58_12705).
- L-Glutamate <=> D-Glutamate (R00260, EC 5.1.1.3). Catalysed by glutamate racemase: racE (QJQ58_00940).
- L-Serine <=> D-Serine (R00589, EC 5.1.1.10). Catalysed by amino-acid racemase: QJQ58_07580.
- L-Ornithine <=> D-Ornithine (R00672, EC 5.1.1.10). Catalysed by amino-acid racemase: QJQ58_07580.
- L-Cysteine <=> D-Cysteine (R00903, EC 5.1.1.10). Catalysed by amino-acid racemase: QJQ58_07580.
- meso-2,6-Diaminoheptanedioate => L-Lysine. meso-2,6-Diaminoheptanedioate <=> L-Lysine + CO2 (R00451, EC 4.1.1.20). Catalysed by diaminopimelate decarboxylase: lysA (QJQ58_03895).
- L-Lysine <=> D-Lysine (R00460, EC 5.1.1.10). Catalysed by amino-acid racemase: QJQ58_07580.
